A KEGG organism pathway
Organism: Corynebacterium doosanense (Prokaryotes > Bacteria > Actinomycetota > Corynebacterium)
Genes are placed on KEGG's reference pathway by orthology. The organism may not use every step.

[Reactions]
- Daidzin => Daidzein. Daidzin + H2O <=> Daidzein + beta-D-Glucose (R13051, EC 3.2.1.21). Catalysed by beta-glucosidase: CDOO_03115.
- Genistin => Genistein. Genistin + H2O <=> Genistein + beta-D-Glucose (R13052, EC 3.2.1.21). Catalysed by beta-glucosidase: CDOO_03115.
- Isoquercitrin => Quercetin. Isoquercitrin + H2O <=> Quercetin + beta-D-Glucose (R13065, EC 3.2.1.21). Catalysed by beta-glucosidase: CDOO_03115.
- Naringenin 7-O-beta-D-glucoside => Naringenin. Naringenin 7-O-beta-D-glucoside + H2O <=> Naringenin + beta-D-Glucose (R13081, EC 3.2.1.21). Catalysed by beta-glucosidase: CDOO_03115.

This pathway is Degradation of flavonoids - Corynebacterium doosanense.
KEGG pathway cdo00946
Class: Metabolism > Biosynthesis of other secondary metabolites
